A KEGG organism pathway
Organism: Pantherophis guttatus (corn snake) (Eukaryotes > Animals > Reptiles > Squamata)
The steps and any description are KEGG's general ones. This genome's genes are matched to them by orthology.

## Interactions and regulation (reference wiring, genes placed by orthology)
  Key: -> activation, -| inhibition, => induced expression, =| repressed expression, --- binding, -+- dissociation, ..> indirect effect, -/- lost interaction, ... state change.
  TRAF2/TRAF5/117667903 [TRAF2] ..> CHUK group (CHUK, IKBKB, IKBKG, 117667309 [IKBKA]) (phosphorylation)
  CHUK group phosphorylates NFKBIA/132711479 [NFKBIA]
  the complex of ITGA5 + ITGB3 -> SRC
  SRC -> SYK
  SYK -> CARD9
  CARD9 -> IRF3
  TLR2/117671348 [TLR2] -> MYD88
  MYD88 -> the complex of IRAK4/132712366 [IRAK4] + IRAK1 + TRAF6
  the complex of IRAK4/132712366 [IRAK4] + IRAK1 + TRAF6 -> CHUK/117667309 [IKBKA]; the complex of TAB1/TAB2 + MAP3K7
  the complex of TAB1/TAB2 + MAP3K7 -> CHUK group
  CHUK/117667309 [IKBKA] -> IRF7
  IRF7 => 117661924 [IFNA] group (117661924 [IFNA], 117661925 [IFNA], 117661926 [IFNA], 132711520 [IFNA], 132711521 [IFNA])
  NFKB1/RELA => BIRC2; NFKB1; RELA
  C3/117656646 [C3]/132708866 [C3] --- C5; CFP
  TLR3 -> TICAM1
  TICAM1 -> the complex of IRAK4/132712366 [IRAK4] + IRAK1 + TRAF6
  NFKB1/RELA => 117658770 [IL1B]/117673364 [IL1B]/117677036 [IL1B]; 117659162 [CCL5]; IL6; TNF; 117670699 [IL12B]
  RIGI -> MAVS
  MAVS -> the complex of IRAK4/132712366 [IRAK4] + IRAK1 + TRAF6; TRAF3
  TRAF3 -> TBK1
  TBK1 -> IRF3/IRF7 (phosphorylation)
  IRF3/IRF7 => 117661924 [IFNA] group
  IFIH1 -> MAVS
  CGAS -> Cyclic GMP-AMP
  TBK1 -> IRF3/IRF7
  EIF2AK2 phosphorylates EIF2S1
  PPP1CB/PPP1CC/PPP1CA -| EIF2S1 (dephosphorylation)
  2-5A -> RNASEL
  117661924 [IFNA] group -> IFNAR1/IFNAR2
  IFNAR1/IFNAR2 --- JAK1/TYK2
  JAK1/TYK2 -> STAT1/STAT2 (phosphorylation)
  STAT1/STAT2 => EIF2AK2
  IFNG -> IFNGR1/IFNGR2
  IFNGR1/IFNGR2 --- JAK1/JAK2
  JAK1/JAK2 -> STAT1 (phosphorylation)
  STAT1 => EIF2AK2
  SOCS3/117666669 [SOCS3] -| JAK1/TYK2
  the complex of TAP1/TAP2/117670028 [ABCB3] + TAPBP --- the complex of PDIA3 + CALR/CALR3/117664222 [CALR]
  the complex of PDIA3 + CALR/CALR3/117664222 [CALR] --- 117656593 [MHC1] group (117656593 [MHC1], 117656703 [MHC1], 117656843 [MHC1], 117657868 [MHC1], 117657947 [MHC1], 117658764 [MHC1], 117658765 [MHC1], 117659656 [MHC1], 117660348 [MHC1], 117662544 [MHC1], 117668133 [MHC1], 117668135 [MHC1], 117668140 [MHC1], 117668277 [MHC1], 117668278 [MHC1], 117668279 [MHC1], 117668281 [MHC1], 117668282 [MHC1], 117668283 [MHC1], 117668284 [MHC1], 132710152 [MHC1], 132710155 [MHC1], 132710158 [MHC1], 132710159 [MHC1], 132711688 [MHC1])
  117656593 [MHC1] group --- B2M
  CD74 --- 117657432 [MHC2] group (117657432 [MHC2], 117657433 [MHC2], 117657568 [MHC2], 117658763 [MHC2], 117659968 [MHC2], 117660204 [MHC2], 117667919 [MHC2], 117673477 [MHC2], 117673478 [MHC2], 117673525 [MHC2], 132710772 [MHC2])
  SRPK1 -> SRSF1 group (SRSF1, SRSF2, SRSF3, SRSF4, SRSF6, SRSF5, SRSF7, SRSF9, 117665576 [SRSF4_5_6]) (phosphorylation)
  SRSF1 group -/- NXF1
  PIK3CD group (PIK3CD, PIK3CA, PIK3CB, PIK3R3, PIK3R2, PIK3R1, 117676805 [PIK3CA_B_D]) -> Phosphatidylinositol-3,4,5-trisphosphate
  Phosphatidylinositol-3,4,5-trisphosphate -> AKT1/AKT3/C10H19orf47
  AKT1/AKT3/C10H19orf47 -| TSC2
  TSC2 -| RHEB
  RHEB -> MTOR
  MTOR -| EIF4EBP1
  FASLG -> FAS
  FAS -> FADD
  TNF -> 117661876 [TNFRSF1A]
  117661876 [TNFRSF1A] -> TRADD (indirect effect)
  TRADD -> FADD
  BID -> 117669122 [BAX]/117669123 [BAX]; BAK1
  BAD -| BCL2; BCL2L1
  BCL2 -| BAK1
  APAF1 -> CASP9
  CASP9 -> CASP3

## Genes
  117676805: phosphatidylinositol 4,5-bisphosphate 3-kinase catalytic subunit alpha isoform-like isoform X1 [K00922; EC 2.7.1.153]
  PIK3CD (117678126): phosphatidylinositol 4,5-bisphosphate 3-kinase catalytic subunit delta isoform [K00922; EC 2.7.1.153]
  PIK3CA (117678169): phosphatidylinositol 4,5-bisphosphate 3-kinase catalytic subunit alpha isoform [K00922; EC 2.7.1.153]
  PIK3CB (117678406): phosphatidylinositol 4,5-bisphosphate 3-kinase catalytic subunit beta isoform [K00922; EC 2.7.1.153]
  RNASEL (117661130): 2-5A-dependent ribonuclease [K01165]
  APAF1 (117655913): apoptotic protease-activating factor [K02084]
  BAD (117659359): Bcl-2-antagonist of cell death [K02158]
  117669122: apoptosis regulator BAX-like isoform X1 [K02159]
  117669123: apoptosis regulator BAX-like isoform X1 [K02159]
  BCL2 (117674759): apoptosis regulator Bcl-2 [K02161]
  CASP3 (117654566): caspase-3 [K02187; EC 3.4.22.56]
  DAXX (117673485): death-associated protein 6 [K02308]
  FADD (117665438): FAS-associated death domain protein [K02373]
  NFKB1 (117679890): nuclear factor NF-kappa-B p105 subunit isoform X1 [K02580]
  PIK3R3 (117664160): phosphatidylinositol 3-kinase regulatory subunit gamma [K02649]
  PIK3R2 (117677371): phosphatidylinositol 3-kinase regulatory subunit beta isoform X1 [K02649]
  PIK3R1 (117679253): phosphatidylinositol 3-kinase regulatory subunit alpha isoform X1 [K02649]
  TNF (117667868): tumor necrosis factor [K03156]
  117661876: tumor necrosis factor receptor superfamily member 1A-like [K03158]
  TRADD (117670391): tumor necrosis factor receptor type 1-associated DEATH domain protein [K03171]
  117667903: TNF receptor-associated factor 2-like [K03173; EC 2.3.2.27]
  TRAF2 (117676633): TNF receptor-associated factor 2 isoform X1 [K03173; EC 2.3.2.27]
  TRAF3 (117666012): TNF receptor-associated factor 3 [K03174]
  TRAF6 (117665476): TNF receptor-associated factor 6 [K03175; EC 2.3.2.27]
  EIF2S1 (117665555): eukaryotic translation initiation factor 2 subunit 1 [K03237]
  EIF2B1 (117672146): translation initiation factor eIF-2B subunit alpha [K03239]
  EIF2B5 (117660236): translation initiation factor eIF-2B subunit epsilon [K03240]
  EIF2B3 (117664146): translation initiation factor eIF-2B subunit gamma [K03241]
  EIF2B4 (117667623): translation initiation factor eIF-2B subunit delta [K03680]
  EIF2B2 (117665831): translation initiation factor eIF-2B subunit beta [K03754]
  117656646: A.superbus venom factor 1-like isoform X1 [K03990]
  C3 (117675612): A.superbus venom factor 1 isoform X1 [K03990]
  132708866: ophiophagus venom factor [K03990]
  C5 (117665099): complement component 5 [K03994]
  FASLG (117661286): tumor necrosis factor ligand superfamily member 6 [K04389]
  FAS (117673150): tumor necrosis factor receptor superfamily member 6 [K04390]
  CASP9 (117669674): caspase-9 isoform X1 [K04399; EC 3.4.22.62]
  TAB1 (117655410): TGF-beta-activated kinase 1 and MAP3K7-binding protein 1 isoform X1 [K04403]
  TAB2 (117666352): TGF-beta-activated kinase 1 and MAP3K7-binding protein 2 [K04404]
  MAP3K7 (117660774): mitogen-activated protein kinase kinase kinase 7 isoform X1 [K04427; EC 2.7.11.25]
  JAK2 (117661493): tyrosine-protein kinase JAK2 [K04447; EC 2.7.10.2]
  TP53 (117657734): cellular tumor antigen p53 isoform X1 [K04451]
  AKT1 (117666051): RAC-alpha serine/threonine-protein kinase isoform X1 [K04456; EC 2.7.11.1]
  AKT3 (117671942): RAC-gamma serine\/threonine-protein kinase isoform X1 [K04456; EC 2.7.11.1]
  C10H19orf47 (117677832): RAC-beta serine\/threonine-protein kinase isoform X1 [K04456; EC 2.7.11.1]
  117667309: inhibitor of nuclear factor kappa-B kinase subunit alpha [K04467; EC 2.7.11.10]
  CHUK (132709271): inhibitor of nuclear factor kappa-B kinase subunit alpha [K04467; EC 2.7.11.10]
  117658770: interleukin-36 alpha-like [K04519]
  117673364: interleukin-1 beta-like [K04519]
  117677036: interleukin-36 receptor antagonist protein-like isoform X1 [K04519]
  BCL2L1 (117657235): bcl-2-like protein 1 [K04570]
  IFNG (117655711): interferon gamma-like [K04687]
  SOCS3 (117663023): suppressor of cytokine signaling 3 [K04696]
  117666669: suppressor of cytokine signaling 3 [K04696]
  BID (117655332): BH3-interacting domain death agonist [K04726]
  MYD88 (117654762): myeloid differentiation primary response protein MyD88 [K04729]
  IRAK1 (117675517): interleukin-1 receptor-associated kinase 1 [K04730; EC 2.7.11.1]
  IRAK4 (117660695): interleukin-1 receptor-associated kinase 4 isoform X1 [K04733; EC 2.7.11.1]
  132712366: interleukin-1 receptor-associated kinase 4-like [K04733; EC 2.7.11.1]
  NFKBIA (117665785): NF-kappa-B inhibitor alpha [K04734]
  132711479: NF-kappa-B inhibitor alpha-like [K04734]
  RELA (117669743): transcription factor p65 [K04735]
  IFNAR1 (117675965): interferon alpha/beta receptor 1 [K05130]
  IFNAR2 (117675680): interferon alpha/beta receptor 2 isoform X1 [K05131]
  IFNGR1 (117666301): interferon gamma receptor 1 [K05132]
  IFNGR2 (117676037): interferon gamma receptor 2 [K05133]
  TLR3 (117654678): toll-like receptor 3 isoform X1 [K05401]
  IL6 (117655168): interleukin-6 [K05405]
  TBK1 (117655703): serine/threonine-protein kinase TBK1 isoform X1 [K05410; EC 2.7.11.10]
  IRF3 (117664473): interferon regulatory factor 3 [K05411]
  117661924: interferon alpha-21-like [K05414]
  117661925: interferon tau-2-like [K05414]
  117661926: interferon kappa-like [K05414]
  132711520: interferon alpha-2-like [K05414]
  132711521: interferon alpha-2-like [K05414]
  117670699: interleukin-12 subunit beta-like [K05425]
  TNFSF14 (117675362): tumor necrosis factor ligand superfamily member 14 [K05477]
  TAP1 (117670039): antigen peptide transporter 1 [K05653; EC 7.4.2.14]
  117670028: LOW QUALITY PROTEIN: antigen peptide transporter 2-like [K05654; EC 7.4.2.14]
  TAP2 (117670041): antigen peptide transporter 2-like isoform X1 [K05654; EC 7.4.2.14]
  SRC (117663550): proto-oncogene tyrosine-protein kinase Src isoform X1 [K05704; EC 2.7.10.2]
  TICAM1 (117668655): TIR domain-containing adapter molecule 1 [K05842]
  SYK (117661342): tyrosine-protein kinase SYK isoform X1 [K05855; EC 2.7.10.2]
  NECTIN1 (117673224): poliovirus receptor-related protein 1 [K06081]
  PPP1CB (117671800): serine\/threonine-protein phosphatase PP1-beta catalytic subunit [K06269; EC 3.1.3.16]
  PPP1CC (117672240): serine\/threonine-protein phosphatase PP1-gamma catalytic subunit isoform X1 [K06269; EC 3.1.3.16]
  PPP1CA (117675344): serine\/threonine-protein phosphatase PP1-alpha catalytic subunit [K06269; EC 3.1.3.16]
  ITGA5 (117666546): integrin alpha-5 [K06484]
  ITGB3 (117664728): integrin beta-3 isoform X1 [K06493]
  CD74 (117655198): CD74 antigen [K06505]
  NECTIN2 (117677680): poliovirus receptor-related protein 2 [K06531]
  117656593: H-2 class I histocompatibility antigen, Q9 alpha chain-like [K06751]
  117656703: H-2 class I histocompatibility antigen, Q9 alpha chain-like [K06751]
  117656843: major histocompatibility complex class I-related gene protein-like isoform X1 [K06751]
  117657868: class I histocompatibility antigen, F10 alpha chain-like [K06751]
  117657947: H-2 class I histocompatibility antigen, Q9 alpha chain-like [K06751]
  117658764: major histocompatibility complex class I-related gene protein-like [K06751]
  117658765: zinc-alpha-2-glycoprotein-like isoform X1 [K06751]
  117659656: major histocompatibility complex class I-related gene protein-like isoform X1 [K06751]
  117660348: H-2 class I histocompatibility antigen, Q9 alpha chain-like isoform X1 [K06751]
  117662544: major histocompatibility complex class I-related gene protein-like [K06751]
  117668133: major histocompatibility complex class I-related gene protein-like [K06751]
  117668135: major histocompatibility complex class I-related gene protein-like isoform X1 [K06751]
  117668140: major histocompatibility complex class I-related gene protein-like [K06751]
  117668277: major histocompatibility complex class I-related gene protein-like [K06751]
  117668278: class I histocompatibility antigen, F10 alpha chain-like isoform X3 [K06751]
  117668279: H-2 class I histocompatibility antigen, Q9 alpha chain-like [K06751]
  117668281: H-2 class I histocompatibility antigen, Q9 alpha chain-like [K06751]
  117668282: H-2 class I histocompatibility antigen, Q9 alpha chain-like isoform X1 [K06751]
  117668283: major histocompatibility complex class I-related gene protein-like [K06751]
  117668284: major histocompatibility complex class I-related gene protein-like isoform X1 [K06751]
  132710152: H-2 class I histocompatibility antigen, Q9 alpha chain-like [K06751]
  132710155: class I histocompatibility antigen, F10 alpha chain-like [K06751]
  132710158: major histocompatibility complex class I-related gene protein-like [K06751]
  132710159: H-2 class I histocompatibility antigen, Q9 alpha chain-like [K06751]
  132711688: class I histocompatibility antigen, F10 alpha chain-like [K06751]
  117657432: H-2 class II histocompatibility antigen, E-S beta chain-like [K06752]
  117657433: DLA class II histocompatibility antigen, DR-1 beta chain-like [K06752]
  117657568: H-2 class II histocompatibility antigen, E-S beta chain-like isoform X1 [K06752]
  117658763: H-2 class II histocompatibility antigen, E-S beta chain-like [K06752]
  117659968: HLA class II histocompatibility antigen, DR alpha chain [K06752]
  117660204: H-2 class II histocompatibility antigen, E-S beta chain-like isoform X1 [K06752]
  117667919: H-2 class II histocompatibility antigen, E-S beta chain-like [K06752]
  117673477: HLA class II histocompatibility antigen, DM beta chain [K06752]
  117673478: class II histocompatibility antigen, M alpha chain [K06752]
  117673525: rano class II histocompatibility antigen, A beta chain-like isoform X1 [K06752]
  132710772: rano class II histocompatibility antigen, A beta chain-like [K06752]
  MTOR (117673062): serine/threonine-protein kinase mTOR isoform X1 [K07203; EC 2.7.11.1]
  EIF4EBP1 (117677013): eukaryotic translation initiation factor 4E binding protein 1 [K07205]
  TSC2 (117667350): tuberin isoform X1 [K07207]
  RHEB (117654805): Ras homolog enriched in brain [K07208]
  IKBKB (117676049): inhibitor of nuclear factor kappa-B kinase subunit beta [K07209; EC 2.7.11.10]
  IKBKG (117675545): NF-kappa-B essential modulator isoform X1 [K07210]
  117658751: LOW QUALITY PROTEIN: tyrosine-protein phosphatase non-receptor type 11-like [K07293; EC 3.1.3.48]
  117672263: tyrosine-protein phosphatase non-receptor type 11 [K07293; EC 3.1.3.48]
  PTPN11 (132708914): tyrosine-protein phosphatase non-receptor type 11 [K07293; EC 3.1.3.48]
  B2M (117674557): beta-2-microglobulin [K08055]
  PDIA3 (117676233): protein disulfide-isomerase A3 [K08056; EC 5.3.4.1]
  117664222: calreticulin-like [K08057]
  CALR (117675626): calreticulin [K08057]
  CALR3 (117677401): calreticulin-3 [K08057]
  TAPBP (117673487): TAP binding protein (tapasin) [K08058]
  POU2F1 (117663654): POU domain, class 2, transcription factor 1 isoform X1 [K09364]
  POU2F3 (117673216): POU domain, class 2, transcription factor 3 [K09364]
  POU2F2 (117677658): POU domain, class 2, transcription factor 2 isoform X1 [K09364]
  IRF7 (117665185): interferon regulatory factor 7 isoform X1 [K09447]
  TRAF5 (117671674): TNF receptor-associated factor 5 isoform X1 [K09849]
  TLR2 (117662113): toll-like receptor 2 [K10159]
  117671348: toll-like receptor 2 [K10159]
  JAK1 (117674995): tyrosine-protein kinase JAK1 [K11217; EC 2.7.10.2]
  TYK2 (117675564): non-receptor tyrosine-protein kinase TYK2 isoform X1 [K11219; EC 2.7.10.2]
  STAT1 (117672712): signal transducer and activator of transcription 1-alpha/beta [K11220]
  STAT2 (117662768): signal transducer and activator of transcription 2 isoform X1 [K11221]
  117659162: C-C motif chemokine 5-like [K12499]
  RIGI (117661563): antiviral innate immune response receptor RIG-I isoform X1 [K12646; EC 5.6.2.6]
  IFIH1 (117670839): interferon-induced helicase C domain-containing protein 1 isoform X1 [K12647; EC 5.6.2.6]
  MAVS (117656958): mitochondrial antiviral-signaling protein [K12648]
  CARD9 (117671297): caspase recruitment domain-containing protein 9 isoform X2 [K12794]
  ALYREF (117663041): THO complex subunit 4 [K12881]
  SRSF1 (117667416): serine/arginine-rich splicing factor 1 [K12890]
  SRSF2 (117660461): serine/arginine-rich splicing factor 2 [K12891]
  SRSF3 (117663993): serine/arginine-rich splicing factor 3 [K12892]
  SRSF4 (117663466): serine/arginine-rich splicing factor 4 isoform X1 [K12893]
  SRSF6 (117663658): serine/arginine-rich splicing factor 6 [K12893]
  117665576: serine/arginine-rich splicing factor 5-like [K12893]
  SRSF5 (117665591): serine/arginine-rich splicing factor 5 isoform X1 [K12893]
  SRSF7 (117671554): serine/arginine-rich splicing factor 7 isoform X1 [K12896]
  BAK1 (117663987): bcl-2 homologous antagonist/killer [K14021]
  NXF1 (117670282): nuclear RNA export factor [K14284]
  HCFC1 (117675513): LOW QUALITY PROTEIN: host cell factor 1 [K14966]
  SRPK1 (117664012): SRSF protein kinase 1 isoform X1 [K15409; EC 2.7.11.1]
  CFP (117675394): complement factor properdin [K15412]
  BIRC2 (117660822): baculoviral IAP repeat-containing protein 2 isoform X1 [K16060]
  EIF2AK2 (117671374): interferon-induced, double-stranded RNA-activated protein kinase [K16195; EC 2.7.11.1]
  CGAS (117663498): cyclic GMP-AMP synthase-like isoform X1 [K17834; EC 2.7.7.86]
  SRSF9 (117677902): serine/arginine-rich splicing factor 9 isoform X1 [K21123]
  HCFC2 (117655741): host cell factor 2 isoform X1 [K27390]

The pathway described above: Herpes simplex virus 1 infection - Pantherophis guttatus (corn snake)
KEGG pathway pgut05168
Class: Human Diseases > Infectious disease: viral
